Regulon: Scf00025.g3289 targets
Species: Utricularia gibba
Database: PlantRegMap
Method: promoter scan with the factor's binding motif, no further support

Genes with the motif in their promoter (217):
ctg13893.g26962, ctg18094.g27249, ctg24360.g27556, Scf00001.g186, Scf00001.g210, Scf00001.g302, Scf00001.g68, Scf00002.g479, Scf00002.g555, Scf00003.g605, Scf00003.g632, Scf00003.g633, Scf00003.g741, Scf00006.g1134, Scf00009.g1515, Scf00009.g1516, Scf00010.g1613, Scf00011.g1792, Scf00011.g1818, Scf00012.g1890, Scf00013.g2016, Scf00013.g2035, Scf00015.g2198, Scf00015.g2265, Scf00016.g2304,
Scf00017.g2429, Scf00018.g2617, Scf00019.g2668, Scf00019.g2669, Scf00019.g2732, Scf00019.g2743, Scf00021.g2918, Scf00021.g2919, Scf00022.g3022, Scf00026.g3421, Scf00027.g3443, Scf00027.g3511, Scf00028.g3527, Scf00029.g3635, Scf00029.g3647, Scf00029.g3648, Scf00029.g3735, Scf00029.g3736, Scf00030.g3750, Scf00033.g4034, Scf00033.g4053, Scf00033.g4101, Scf00034.g4178, Scf00035.g4202, Scf00036.g4288,
Scf00037.g4423, Scf00037.g4430, Scf00038.g4488, Scf00039.g4540, Scf00044.g4969, Scf00045.g5059, Scf00050.g5463, Scf00052.g5608, Scf00053.g5704, Scf00055.g5862, Scf00056.g5900, Scf00056.g5901, Scf00060.g6159, Scf00060.g6185, Scf00060.g6211, Scf00063.g6391, Scf00067.g6603, Scf00072.g6903, Scf00073.g6954, Scf00077.g7191, Scf00078.g7213, Scf00078.g7214, Scf00078.g7257, Scf00081.g7419, Scf00081.g7444,
Scf00082.g7450, Scf00082.g7454, Scf00082.g7462, Scf00087.g7738, Scf00092.g8007, Scf00094.g8170, Scf00098.g8390, Scf00098.g8391, Scf00105.g8702, Scf00105.g8703, Scf00105.g8714, Scf00106.g8767, Scf00107.g8825, Scf00115.g9197, Scf00120.g9445, Scf00121.g9496, Scf00121.g9497, Scf00121.g9512, Scf00125.g9687, Scf00130.g9897, Scf00139.g10224, Scf00143.g10366, Scf00151.g10669, Scf00151.g10677, Scf00151.g10680,
Scf00156.g10849, Scf00156.g10850, Scf00157.g10906, Scf00158.g10945, Scf00158.g10953, Scf00164.g11184, Scf00169.g11380, Scf00171.g11433, Scf00185.g11813, Scf00190.g11975, Scf00191.g12013, Scf00192.g12053, Scf00194.g12111, Scf00194.g12114, Scf00196.g12199, Scf00197.g12219, Scf00200.g12326, Scf00215.g12830, Scf00215.g12850, Scf00217.g12914, Scf00222.g13040, Scf00224.g13099, Scf00233.g13359, Scf00240.g13541, Scf00241.g13560,
Scf00241.g13571, Scf00254.g13897, Scf00268.g14225, Scf00268.g14226, Scf00268.g14227, Scf00275.g14403, Scf00277.g14440, Scf00280.g14529, Scf00285.g14658, Scf00285.g14659, Scf00293.g14814, Scf00297.g14959, Scf00301.g15029, Scf00314.g15278, Scf00314.g15279, Scf00314.g15286, Scf00328.g15565, Scf00330.g15605, Scf00332.g15655, Scf00333.g15674, Scf00344.g15905, Scf00348.g15988, Scf00355.g16162, Scf00360.g16243, Scf00360.g16256,
Scf00382.g16682, Scf00382.g16683, Scf00385.g16723, Scf00389.g16789, Scf00390.g16816, Scf00406.g17112, Scf00434.g17618, Scf00437.g17664, Scf00457.g18016, Scf00462.g18083, Scf00469.g18189, Scf00493.g18569, Scf00493.g18570, Scf00520.g18978, Scf00524.g19018, Scf00530.g19077, Scf00540.g19217, Scf00554.g19386, Scf00569.g19573, Scf00569.g19574, Scf00591.g19849, Scf00592.g19864, Scf00621.g20164, Scf00629.g20248, Scf00629.g20249,
Scf00632.g20276, Scf00671.g20681, Scf00682.g20764, Scf00687.g20803, Scf00696.g20905, Scf00696.g20906, Scf00702.g20961, Scf00706.g21002, Scf00710.g21041, Scf00728.g21211, Scf00760.g21507, Scf00780.g21682, Scf00780.g21683, Scf00823.g22032, Scf00827.g22067, Scf00827.g22068, Scf00858.g22295, Scf00950.g22900, Scf00970.g23034, Scf01018.g23282, Scf01064.g23551, Scf01100.g23721, Scf01118.g23792, Scf01130.g23853, Scf01149.g23944,
Scf01275.g24380, Scf01275.g24381, Scf01513.g24975, Scf01533.g25011, Scf01663.g25197, Scf01689.g25236, Scf01756.g25308, Scf01874.g25443, Scf01926.g25493, Scf01954.g25525, Scf02144.g25682, Scf02167.g25696, Scf02485.g25881, Scf03447.g26218, Scf03821.g26299, Scf04379.g26446, Scf04387.g26451
